Fatty acid degradation - Kitasatospora albolonga
KEGG pathway kab00071
Organism: Kitasatospora albolonga (Prokaryotes > Bacteria > Actinomycetota > Kitasatospora)
Derived from the reference map by orthology, which does not show that the pathway is active here.
Class: Metabolism > Lipid metabolism

[beta-Oxidation (module M00087, complete in this genome)]
1. Palmitoyl-CoA => trans-Hexadec-2-enoyl-CoA. Palmitoyl-CoA + FAD <=> trans-Hexadec-2-enoyl-CoA + FADH2 (R01279, EC 1.3.3.6, 1.3.8.7, 1.3.8.8). Catalysed by acyl-CoA oxidase: B7C62_01315, B7C62_10420; acyl-CoA dehydrogenase: B7C62_02210, B7C62_05130, B7C62_29450; long-chain-acyl-CoA dehydrogenase: B7C62_10545, B7C62_32535.
2. trans-Hexadec-2-enoyl-CoA <=> (S)-3-Hydroxyhexadecanoyl-CoA. (S)-3-Hydroxyhexadecanoyl-CoA <=> trans-Hexadec-2-enoyl-CoA + H2O (R04738, EC 4.2.1.17). Catalysed by enoyl-CoA hydratase: B7C62_26215, B7C62_31355; 3-hydroxyacyl-CoA dehydrogenase / enoyl-CoA hydratase / 3-hydroxybutyryl-CoA epimerase: B7C62_32545.
3. (S)-3-Hydroxyhexadecanoyl-CoA <=> 3-Oxopalmitoyl-CoA. (S)-3-Hydroxyhexadecanoyl-CoA + NAD+ <=> 3-Oxopalmitoyl-CoA + NADH + H+ (R04737, EC 1.1.1.35). Catalysed by 3-hydroxyacyl-CoA dehydrogenase / enoyl-CoA hydratase / 3-hydroxybutyryl-CoA epimerase: B7C62_32545.
4. 3-Oxopalmitoyl-CoA <=> Tetradecanoyl-CoA + Acetyl-CoA. Tetradecanoyl-CoA + Acetyl-CoA <=> CoA + 3-Oxopalmitoyl-CoA (R03991, EC 2.3.1.16). Catalysed by acetyl-CoA acyltransferase: B7C62_06850, B7C62_08320, B7C62_08505, B7C62_29750.
5. Tetradecanoyl-CoA => trans-Tetradec-2-enoyl-CoA. Tetradecanoyl-CoA + FAD <=> trans-Tetradec-2-enoyl-CoA + FADH2 (R03990, EC 1.3.3.6, 1.3.8.7, 1.3.8.8). Catalysed by acyl-CoA oxidase: B7C62_01315, B7C62_10420; acyl-CoA dehydrogenase: B7C62_02210, B7C62_05130, B7C62_29450; long-chain-acyl-CoA dehydrogenase: B7C62_10545, B7C62_32535.
6. trans-Tetradec-2-enoyl-CoA <=> (S)-3-Hydroxytetradecanoyl-CoA. (S)-3-Hydroxytetradecanoyl-CoA <=> trans-Tetradec-2-enoyl-CoA + H2O (R04740, EC 4.2.1.17). Catalysed by enoyl-CoA hydratase: B7C62_26215, B7C62_31355; 3-hydroxyacyl-CoA dehydrogenase / enoyl-CoA hydratase / 3-hydroxybutyryl-CoA epimerase: B7C62_32545.
7. (S)-3-Hydroxytetradecanoyl-CoA <=> 3-Oxotetradecanoyl-CoA. (S)-3-Hydroxytetradecanoyl-CoA + NAD+ <=> 3-Oxotetradecanoyl-CoA + NADH (R04739, EC 1.1.1.35). Catalysed by 3-hydroxyacyl-CoA dehydrogenase / enoyl-CoA hydratase / 3-hydroxybutyryl-CoA epimerase: B7C62_32545.
8. 3-Oxotetradecanoyl-CoA <=> Lauroyl-CoA + Acetyl-CoA. Lauroyl-CoA + Acetyl-CoA <=> CoA + 3-Oxotetradecanoyl-CoA (R03858, EC 2.3.1.16). Catalysed by acetyl-CoA acyltransferase: B7C62_06850, B7C62_08320, B7C62_08505, B7C62_29750.
9. Lauroyl-CoA => 2-trans-Dodecenoyl-CoA. Lauroyl-CoA + FAD <=> 2-trans-Dodecenoyl-CoA + FADH2 (R03857, EC 1.3.3.6, 1.3.8.7, 1.3.8.8). Catalysed by acyl-CoA oxidase: B7C62_01315, B7C62_10420; acyl-CoA dehydrogenase: B7C62_02210, B7C62_05130, B7C62_29450; long-chain-acyl-CoA dehydrogenase: B7C62_10545, B7C62_32535.
10. 2-trans-Dodecenoyl-CoA <=> (S)-3-Hydroxydodecanoyl-CoA. (S)-3-Hydroxydodecanoyl-CoA <=> 2-trans-Dodecenoyl-CoA + H2O (R04170, EC 4.2.1.17). Catalysed by enoyl-CoA hydratase: B7C62_26215, B7C62_31355; 3-hydroxyacyl-CoA dehydrogenase / enoyl-CoA hydratase / 3-hydroxybutyryl-CoA epimerase: B7C62_32545.
11. (S)-3-Hydroxydodecanoyl-CoA <=> 3-Oxododecanoyl-CoA. (S)-3-Hydroxydodecanoyl-CoA + NAD+ <=> 3-Oxododecanoyl-CoA + NADH + H+ (R04741, EC 1.1.1.35). Catalysed by 3-hydroxyacyl-CoA dehydrogenase / enoyl-CoA hydratase / 3-hydroxybutyryl-CoA epimerase: B7C62_32545.
12. 3-Oxododecanoyl-CoA <=> Decanoyl-CoA + Acetyl-CoA. Decanoyl-CoA + Acetyl-CoA <=> CoA + 3-Oxododecanoyl-CoA (R04742, EC 2.3.1.16). Catalysed by acetyl-CoA acyltransferase: B7C62_06850, B7C62_08320, B7C62_08505, B7C62_29750.
13. Decanoyl-CoA => trans-Dec-2-enoyl-CoA. Decanoyl-CoA + FAD <=> trans-Dec-2-enoyl-CoA + FADH2 (R04754, EC 1.3.3.6, 1.3.8.7, 1.3.8.8). Catalysed by acyl-CoA oxidase: B7C62_01315, B7C62_10420; acyl-CoA dehydrogenase: B7C62_02210, B7C62_05130, B7C62_29450; long-chain-acyl-CoA dehydrogenase: B7C62_10545, B7C62_32535.
14. trans-Dec-2-enoyl-CoA <=> (S)-Hydroxydecanoyl-CoA. (S)-Hydroxydecanoyl-CoA <=> trans-Dec-2-enoyl-CoA + H2O (R04744, EC 4.2.1.17). Catalysed by enoyl-CoA hydratase: B7C62_26215, B7C62_31355; 3-hydroxyacyl-CoA dehydrogenase / enoyl-CoA hydratase / 3-hydroxybutyryl-CoA epimerase: B7C62_32545.
15. (S)-Hydroxydecanoyl-CoA <=> 3-Oxodecanoyl-CoA. Reaction R04743. No gene is listed for this step.
16. 3-Oxodecanoyl-CoA <=> Octanoyl-CoA + Acetyl-CoA. Octanoyl-CoA + Acetyl-CoA <=> CoA + 3-Oxodecanoyl-CoA (R03778, EC 2.3.1.16). Catalysed by acetyl-CoA acyltransferase: B7C62_06850, B7C62_08320, B7C62_08505, B7C62_29750.
17. Octanoyl-CoA => trans-Oct-2-enoyl-CoA. Octanoyl-CoA + FAD <=> trans-Oct-2-enoyl-CoA + FADH2 (R03777, EC 1.3.3.6, 1.3.8.7, 1.3.8.8). Catalysed by acyl-CoA oxidase: B7C62_01315, B7C62_10420; acyl-CoA dehydrogenase: B7C62_02210, B7C62_05130, B7C62_29450; long-chain-acyl-CoA dehydrogenase: B7C62_10545, B7C62_32535.
18. trans-Oct-2-enoyl-CoA <=> (S)-3-Hydroxyoctanoyl-CoA. (S)-3-Hydroxyoctanoyl-CoA <=> trans-Oct-2-enoyl-CoA + H2O (R04746, EC 4.2.1.17). Catalysed by enoyl-CoA hydratase: B7C62_26215, B7C62_31355; 3-hydroxyacyl-CoA dehydrogenase / enoyl-CoA hydratase / 3-hydroxybutyryl-CoA epimerase: B7C62_32545.
19. (S)-3-Hydroxyoctanoyl-CoA <=> 3-Oxooctanoyl-CoA. (S)-3-Hydroxyoctanoyl-CoA + NAD+ <=> 3-Oxooctanoyl-CoA + NADH + H+ (R04745, EC 1.1.1.35). Catalysed by 3-hydroxyacyl-CoA dehydrogenase / enoyl-CoA hydratase / 3-hydroxybutyryl-CoA epimerase: B7C62_32545.
20. 3-Oxooctanoyl-CoA <=> Hexanoyl-CoA + Acetyl-CoA. Hexanoyl-CoA + Acetyl-CoA <=> CoA + 3-Oxooctanoyl-CoA (R04747, EC 2.3.1.16). Catalysed by acetyl-CoA acyltransferase: B7C62_06850, B7C62_08320, B7C62_08505, B7C62_29750.
21. Hexanoyl-CoA => trans-Hex-2-enoyl-CoA. Hexanoyl-CoA + FAD <=> trans-Hex-2-enoyl-CoA + FADH2 (R04751, EC 1.3.3.6, 1.3.8.7, 1.3.8.8). Catalysed by acyl-CoA oxidase: B7C62_01315, B7C62_10420; acyl-CoA dehydrogenase: B7C62_02210, B7C62_05130, B7C62_29450; long-chain-acyl-CoA dehydrogenase: B7C62_10545, B7C62_32535.
22. trans-Hex-2-enoyl-CoA <=> (S)-Hydroxyhexanoyl-CoA. (S)-Hydroxyhexanoyl-CoA <=> trans-Hex-2-enoyl-CoA + H2O (R04749, EC 4.2.1.17). Catalysed by enoyl-CoA hydratase: B7C62_26215, B7C62_31355; 3-hydroxyacyl-CoA dehydrogenase / enoyl-CoA hydratase / 3-hydroxybutyryl-CoA epimerase: B7C62_32545.
23. (S)-Hydroxyhexanoyl-CoA <=> 3-Oxohexanoyl-CoA. (S)-Hydroxyhexanoyl-CoA + NAD+ <=> 3-Oxohexanoyl-CoA + NADH + H+ (R04748, EC 1.1.1.35). Catalysed by 3-hydroxyacyl-CoA dehydrogenase / enoyl-CoA hydratase / 3-hydroxybutyryl-CoA epimerase: B7C62_32545.
24. 3-Oxohexanoyl-CoA <=> Butanoyl-CoA + Acetyl-CoA. Acetyl-CoA + Butanoyl-CoA <=> CoA + 3-Oxohexanoyl-CoA (R01177, EC 2.3.1.16, 2.3.1.9). Catalysed by acetyl-CoA C-acetyltransferase: B7C62_00520, B7C62_12280, B7C62_25915, B7C62_30245, B7C62_32540, B7C62_06850, B7C62_08505; acetyl-CoA acyltransferase: B7C62_06850, B7C62_08320, B7C62_08505, B7C62_29750.
25. Butanoyl-CoA => Crotonoyl-CoA. Butanoyl-CoA + FAD <=> FADH2 + Crotonoyl-CoA (R01175, EC 1.3.3.6, 1.3.8.7). Catalysed by acyl-CoA oxidase: B7C62_01315, B7C62_10420; acyl-CoA dehydrogenase: B7C62_02210, B7C62_05130, B7C62_29450.
26. Crotonoyl-CoA <=> (S)-3-Hydroxybutanoyl-CoA. (S)-3-Hydroxybutanoyl-CoA <=> Crotonoyl-CoA + H2O (R03026, EC 4.2.1.17). Catalysed by enoyl-CoA hydratase: B7C62_26215, B7C62_31355; 3-hydroxyacyl-CoA dehydrogenase / enoyl-CoA hydratase / 3-hydroxybutyryl-CoA epimerase: B7C62_32545.
27. (S)-3-Hydroxybutanoyl-CoA <=> Acetoacetyl-CoA. (S)-3-Hydroxybutanoyl-CoA + NAD+ <=> Acetoacetyl-CoA + NADH + H+ (R01975, EC 1.1.1.35). Catalysed by 3-hydroxyacyl-CoA dehydrogenase / enoyl-CoA hydratase / 3-hydroxybutyryl-CoA epimerase: B7C62_32545.
28. Acetoacetyl-CoA <=> Acetyl-CoA. 2 Acetyl-CoA <=> CoA + Acetoacetyl-CoA (R00238, EC 2.3.1.16, 2.3.1.9). Catalysed by acetyl-CoA C-acetyltransferase: B7C62_00520, B7C62_12280, B7C62_25915, B7C62_30245, B7C62_32540, B7C62_06850, B7C62_08505; acetyl-CoA acyltransferase: B7C62_06850, B7C62_08320, B7C62_08505, B7C62_29750.

[Further reactions]
Hexadecanoic acid <=> Palmitoyl-CoA. ATP + Hexadecanoic acid + CoA <=> AMP + Palmitoyl-CoA + Diphosphate (R01280, EC 6.2.1.3). Catalysed by long-chain-fatty-acid---CoA ligase: B7C62_00600, B7C62_07445, B7C62_09425, B7C62_13840, B7C62_13890, B7C62_31875, B7C62_33050.
(S)-3-Hydroxybutanoyl-CoA <=> (R)-3-Hydroxybutanoyl-CoA (R03276, EC 5.1.2.3). Catalysed by 3-hydroxyacyl-CoA dehydrogenase / enoyl-CoA hydratase / 3-hydroxybutyryl-CoA epimerase: B7C62_32545.
Glutaryl-CoA => Crotonoyl-CoA. Glutaryl-CoA + FAD <=> FADH2 + Crotonoyl-CoA + CO2 (R02487, EC 1.3.8.6). Catalysed by glutaryl-CoA dehydrogenase: B7C62_05500, B7C62_34595.
Primary alcohol <=> Aldehyde. Primary alcohol + NAD+ <=> Aldehyde + NADH + H+ (R00623, EC 1.1.1.1). Catalysed by S-(hydroxymethyl)glutathione dehydrogenase / alcohol dehydrogenase: B7C62_05285, B7C62_08305; alcohol dehydrogenase, propanol-preferring: B7C62_01235.
Aldehyde <=> Fatty acid. Aldehyde + NAD+ + H2O <=> Fatty acid + NADH + H+ (R00631, EC 1.2.1.3). Catalysed by aldehyde dehydrogenase (NAD+): B7C62_03855, B7C62_05290, B7C62_08470, B7C62_09910, B7C62_14640, B7C62_23155.
Oxidized rubredoxin => Reduced rubredoxin. 2 Reduced rubredoxin + NAD+ + H+ <=> 2 Oxidized rubredoxin + NADH (R02000, EC 1.18.1.3). Catalysed by 3-phenylpropionate/trans-cinnamate dioxygenase ferredoxin reductase component: B7C62_07325, B7C62_09045, B7C62_31080.

[Compounds on the reference map, across all species]
CoA; Acetyl-CoA; Aldehyde; Butanoyl-CoA; Palmitoyl-CoA; Fatty acid; Primary alcohol; Acyl-carrier protein; Hexadecanoic acid; Acetoacetyl-CoA; Reduced rubredoxin; Oxidized rubredoxin; Glutarate; Hexadecanal; Glutaryl-CoA; Long-chain fatty acid; 1-Hexadecanol; Crotonoyl-CoA; (S)-3-Hydroxybutanoyl-CoA; Alkane; Lauroyl-CoA; Octanoyl-CoA; Tetradecanoyl-CoA; L-Palmitoylcarnitine; 2-trans-Dodecenoyl-CoA; omega-Hydroxy fatty acid; (R)-3-Hydroxybutanoyl-CoA; alpha-Hydroxy fatty acid; (S)-3-Hydroxyhexadecanoyl-CoA; 3-Oxopalmitoyl-CoA; (S)-3-Hydroxytetradecanoyl-CoA; 3-Oxotetradecanoyl-CoA; (S)-3-Hydroxydodecanoyl-CoA; 3-Oxododecanoyl-CoA; (S)-Hydroxydecanoyl-CoA; 3-Oxodecanoyl-CoA; (S)-3-Hydroxyoctanoyl-CoA; 3-Oxooctanoyl-CoA; (S)-Hydroxyhexanoyl-CoA; 3-Oxohexanoyl-CoA; Hexanoyl-CoA; trans-Hex-2-enoyl-CoA; trans-Hexadec-2-enoyl-CoA; trans-Tetradec-2-enoyl-CoA; Decanoyl-CoA; trans-Dec-2-enoyl-CoA; trans-Oct-2-enoyl-CoA; trans,cis-Lauro-2,6-dienoyl-CoA; cis,cis-3,6-Dodecadienoyl-CoA; Long-chain acyl-[acyl-carrier protein]

[Modules complete in this genome]
beta-Oxidation, acyl-CoA synthesis (M00086)
beta-Oxidation (M00087)

[Related pathways]
Citrate cycle (TCA cycle); Fatty acid biosynthesis; Glycerolipid metabolism; Glyoxylate and dicarboxylate metabolism; Butanoate metabolism
